A KEGG organism pathway
Organism: Actinocatenispora sera (Prokaryotes > Bacteria > Actinomycetota > Actinocatenispora)
Projected from a reference pathway through KEGG orthologs, so not all of it need apply to this organism.

Genes
  Asera_02180: molecular chaperone HtpG [K04079]
  Asera_07970: 18 kDa antigen (HSP 16.7) [K13993]
  Asera_26540: hypothetical protein [K13993]
  Asera_35660: heat shock protein Hsp20 [K13993]

The pathway described above: Protein processing in endoplasmic reticulum - Actinocatenispora sera
KEGG pathway aser04141
Class: Genetic Information Processing > Folding, sorting and degradation
